Pathway: Pentose and glucuronate interconversions - Mycoplasmopsis agalactiae PG2
KEGG pathway maa00040
Organism: Mycoplasmopsis agalactiae PG2 (Prokaryotes > Bacteria > Mycoplasmatota > Mycoplasmopsis)
Derived from the reference map by orthology, which does not show that the pathway is active here.
Class: Metabolism > Carbohydrate metabolism

[Reactions]
D-Glucose 1-phosphate => UDP-glucose. UTP + D-Glucose 1-phosphate <=> Diphosphate + UDP-glucose (R00289, EC 2.7.7.9). Catalysed by UTP--glucose-1-phosphate uridylyltransferase: gtaB (MAG4580).
3-Dehydro-L-gulonate 6-phosphate => L-Xylulose 5-phosphate. 3-Dehydro-L-gulonate 6-phosphate + H+ <=> L-Xylulose 5-phosphate + CO2 (R07125, EC 4.1.1.85). Catalysed by 3-dehydro-L-gulonate-6-phosphate decarboxylase: MAG6350.
D-Ribulose 5-phosphate <=> D-Xylulose 5-phosphate (R01529, EC 5.1.3.1). Catalysed by ribulose-phosphate 3-epimerase: rpe (MAG2140).
L-Ribulose 5-phosphate <=> L-Xylulose 5-phosphate (R03244, EC 5.1.3.22). Catalysed by L-ribulose-5-phosphate 3-epimerase: MAG6340.
L-Ribulose 5-phosphate <=> D-Xylulose 5-phosphate (R05850, EC 5.1.3.4). Catalysed by L-ribulose-5-phosphate 4-epimerase: MAG6330.
